Pentose phosphate pathway in Lautropia mirabilis ATCC 51599
Subsystem of AGORA2 Lautropia mirabilis ATCC 51599, a genome-scale metabolic model of Lautropia mirabilis ATCC 51599, version 2.01. It holds 7 reactions and 7 genes.
Reactions are grouped by the subsystem they have in other AGORA2 strains.

1. Phosphoribosylpyrophosphate Synthetase, EC 2.7.6.1
   ATP + alpha-D-Ribose 5-phosphate ⇌ AMP + H+ + 5-Phospho-alpha-D-ribose 1-diphosphate  (cytoplasm)
   Genes: g.3587.peg.721
   MetaNetX MNXR103215

2. Ribulose 5-Phosphate 3-Epimerase, EC 5.1.3.1
   D-ribulose 5-phosphate(2-) ⇌ D-xylulose 5-phosphate(2-)  (cytoplasm)
   Genes: g.3587.peg.431 or g.3587.peg.2176
   KEGG R01529; MetaNetX MNXR104083

3. Transketolase, EC 2.2.1.1
   alpha-D-Ribose 5-phosphate + D-xylulose 5-phosphate(2-) ⇌ Glyceraldehyde 3-phosphate + Sedoheptulose 7-phosphate  (cytoplasm)
   Genes: 887898.3.215_42.peg
   MetaNetX MNXR104868

4. Transaldolase, EC 2.2.1.2
   Glyceraldehyde 3-phosphate + Sedoheptulose 7-phosphate ⇌ D-Erythrose 4-phosphate + D-Fructose 6-phosphate  (cytoplasm)
   Genes: 887898.3.348_41.peg
   KEGG R01827; MetaNetX MNXR104715

5. Sedoheptulose 1,7-bisphosphate D-glyceraldehyde-3-phosphate-lyase, EC 4.1.2.13
   Sedoheptulose 1,7-bisphosphate ⇌ Dihydroxyacetone phosphate + D-Erythrose 4-phosphate  (cytoplasm)
   Genes: g.3587.peg.1875
   MetaNetX MNXR2186

6. Transketolase, EC 2.2.1.1
   D-Erythrose 4-phosphate + D-xylulose 5-phosphate(2-) ⇌ D-Fructose 6-phosphate + Glyceraldehyde 3-phosphate  (cytoplasm)
   Genes: 887898.3.215_42.peg
   KEGG R01830; MetaNetX MNXR104869

7. ATPSedoheptulose 7-phosphate 1-phosphotransferase, EC 2.7.1.11
   ATP + Sedoheptulose 7-phosphate → ADP + H+ + Sedoheptulose 1,7-bisphosphate  (cytoplasm)
   Genes: g.3587.peg.1665
   MetaNetX MNXR4174

Genes: g.3587.peg.1875, g.3587.peg.1665, g.3587.peg.721, g.3587.peg.431, g.3587.peg.2176, 887898.3.348_41.peg, 887898.3.215_42.peg